LPS lipid A biosynthesis in Sutterella megalosphaeroides

Class: Bacterial outer membrane biogenesis. Proteins placed by automatic annotation (unreviewed entries).

Member: glucosamine-1-phosphate N-acetyltransferase (EC 2.3.1.157); UDP-N-acetylglucosamine diphosphorylase (EC 2.7.7.23). Genes: glmU (SUTMEG_02310, A0A2Z6I8V8)
  alpha-D-glucosamine 1-phosphate + acetyl-CoA = N-acetyl-alpha-D-glucosamine 1-phosphate + CoA + H(+) [RHEA:13725]
  N-acetyl-alpha-D-glucosamine 1-phosphate + UTP + H(+) = UDP-N-acetyl-alpha-D-glucosamine + diphosphate [RHEA:13509]
Member: UDP-3-O-(3-hydroxymyristoyl)glucosamine N-acyltransferase (EC 2.3.1.191). Genes: lpxD (SUTMEG_08180, A0A2Z6IBD6)
  a UDP-3-O-[(3R)-3-hydroxyacyl]-alpha-D-glucosamine + a (3R)-hydroxyacyl-[ACP] = a UDP-2-N,3-O-bis[(3R)-3-hydroxyacyl]-alpha-D-glucosamine + holo-[ACP] + H(+) [RHEA:53836]
Member: lipid-A-disaccharide synthase (EC 2.4.1.182). Genes: lpxB (SUTMEG_08230, A0A2Z6I9B2)
  a lipid X + a UDP-2-N,3-O-bis[(3R)-3-hydroxyacyl]-alpha-D-glucosamine = a lipid A disaccharide + UDP + H(+) [RHEA:67828]
